Organism: Nocardioides humilatus. Proteins placed by automatic annotation (unreviewed entries).

Other members. Genes: F0U44_10080 (A0A5B1LDU5)

Pathway: methylamine degradation (one-carbon metabolism) in Nocardioides humilatus.
